Organism: Physcomitrium patens
Source: MapMan bin assignment (MapMan store resource 542)

Genes assigned to this bin (1):
- pp3c8_3200v3.1

MapMan bin: Phytohormone action > signalling peptides > NCRP (non-cysteine-rich-peptide) category > PSY-peptide activity > PSY precursor polypeptide
Identifier: 11.10.1.13.1
Parent bin: Phytohormone action > signalling peptides > NCRP (non-cysteine-rich-peptide) category > PSY-peptide activity
